One subsystem of EMBL GEMs Aneurinibacillus tyrosinisolvens LL 002, a genome-scale metabolic model of Aneurinibacillus tyrosinisolvens LL 002: 97 reactions and 51 genes.
The model file names no subsystems; reactions are grouped by the subsystem or pathway that their identifiers have in BiGG, VMH, KEGG or MetaCyc, so a group may be only a fragment of its pathway.

- AMP + ATP <=> 2 ADP in the cytosol. Adenylate kinase (EC 2.7.4.3), encoded by WP_047153238.1.
- AMP + GTP <=> ADP + GDP in the cytosol. Adentylate kinase (GTP) (EC 2.7.4.4), encoded by WP_047154850.1.
- ATP => CAMP + Diphosphate in the cytosol. Adenylate cyclase (EC 4.6.1.1), encoded by WP_047154388.1.
- CAMP + H2O => AMP + H+ in the cytosol. 3',5'-cyclic-nucleotide phosphodiesterase (EC 3.1.4.53), encoded by WP_052947355.1.
- ATP + H+ + H2O => ITP + Ammonium in the cytosol. ATP amine hydrolysis (spontaneous) (EC 3.5.4.18), spontaneous (no gene).
- H2O + ITP => H+ + IDP + Phosphate in the cytosol. Nucleoside-triphosphatase (ITP) (EC 3.6.1.5), encoded by WP_047151597.1.
- H2O + ITP => H+ + IMP + Diphosphate in the cytosol. Nucleoside triphosphate pyrophosphorylase (itp) (EC 3.6.1.8), encoded by WP_047150586.1 or WP_047154284.1.
- Cytosine + H+ + H2O => Ammonium + Uracil in the cytosol. Cytosine deaminase (EC 3.5.4.1), encoded by WP_047150692.1.
- Deoxyuridine + Phosphate <=> 2-Deoxy-D-ribose 1-phosphate + Uracil in the cytosol. Deoxyuridine phosphorylase (EC 2.4.2.4), encoded by WP_047151958.1 or WP_047151960.1.
- Deoxyadenosine + Phosphate <=> 2-Deoxy-D-ribose 1-phosphate + Adenine in the cytosol. Purine-nucleoside phosphorylase (Deoxyadenosine) (EC 2.4.2.1), encoded by WP_047151958.1 or WP_047151959.1 or WP_047153798.1.
- Deoxyguanosine + Phosphate <=> 2-Deoxy-D-ribose 1-phosphate + Guanine in the cytosol. Purine-nucleoside phosphorylase (Deoxyguanosine) (EC 2.4.2.4), encoded by WP_047151958.1 or WP_047151959.1 or WP_047153798.1.
- Deoxyinosine + Phosphate <=> 2-Deoxy-D-ribose 1-phosphate + Hypoxanthine in the cytosol. Purine-nucleoside phosphorylase (Deoxyinosine) (EC 2.4.2.4), encoded by WP_047151958.1 or WP_047153798.1.
- Phosphate + Thymidine <=> 2-Deoxy-D-ribose 1-phosphate + Thymine in the cytosol. Thymidine phosphorylase (EC 2.4.2.4), encoded by WP_047151960.1.
- Hypoxanthine + 5-Phospho-alpha-D-ribose 1-diphosphate => IMP + Diphosphate in the cytosol. Hypoxanthine phosphoribosyltransferase (Hypoxanthine) (EC 2.4.2.8), encoded by WP_047154289.1.
- Inosine + Phosphate <=> Hypoxanthine + Alpha-D-Ribose 1-phosphate in the cytosol. Purine-nucleoside phosphorylase (Inosine) (EC 2.4.2.15), encoded by WP_047151958.1 or WP_047151959.1 or WP_047153798.1.
- Adenosine + Phosphate <=> Adenine + Alpha-D-Ribose 1-phosphate in the cytosol. Purine-nucleoside phosphorylase (Adenosine) (EC 2.4.2.1), encoded by WP_047151958.1 or WP_047151959.1 or WP_047153798.1.
- Adenine + H+ + H2O => Hypoxanthine + Ammonium in the cytosol. Adenine deaminase (EC 3.5.4.2), encoded by WP_047151793.1 or WP_082129815.1.
- Adenine + 5-Phospho-alpha-D-ribose 1-diphosphate => AMP + Diphosphate in the cytosol. Adenine phosphoribosyltransferase (EC 2.4.2.8), encoded by WP_047151237.1.
- Guanosine + Phosphate <=> Guanine + Alpha-D-Ribose 1-phosphate in the cytosol. Purine-nucleoside phosphorylase (Guanosine) (EC 2.4.2.15), encoded by WP_047151958.1 or WP_047151959.1 or WP_047153798.1.
- Guanine + 5-Phospho-alpha-D-ribose 1-diphosphate => GMP + Diphosphate in the cytosol. Guanine phosphoribosyltransferase (EC 2.4.2.8), encoded by WP_047151237.1 or WP_047154289.1.
- ATP + GMP <=> ADP + GDP in the cytosol. Guanylate kinase (GMP:ATP) (EC 2.7.4.8), encoded by WP_047151588.1 or WP_047152848.1 or WP_047154850.1.
- GMP + H2O => Guanosine + Phosphate in the cytosol. 5'-nucleotidase (GMP) (EC 3.1.3.5), encoded by WP_047150332.1.
- Phosphate + Xanthosine <=> Alpha-D-Ribose 1-phosphate + Xanthine in the cytosol. Purine-nucleoside phosphorylase (Xanthosine) (EC 2.4.2.1), encoded by WP_047151958.1 or WP_047153798.1.
- Phosphate + Uridine <=> Alpha-D-Ribose 1-phosphate + Uracil in the cytosol. Pyrimidine-nucleoside phosphorylase (uracil) (EC 2.4.2.3), encoded by WP_047151960.1.
- 5-Phospho-alpha-D-ribose 1-diphosphate + Uracil => Diphosphate + UMP in the cytosol. Uracil phosphoribosyltransferase (EC 2.4.2.9), encoded by WP_047150781.1 or WP_047151575.1.
- H2O + UMP => Phosphate + Uridine in the cytosol. 5'-nucleotidase (UMP) (EC 3.1.3.5), encoded by WP_047150332.1.
- ATP + Uridine => ADP + H+ + UMP in the cytosol. Uridine kinase  ATPUridine (EC 2.7.1.48), encoded by WP_047151260.1.
- ATP + UMP <=> ADP + UDP in the cytosol. UMP kinase (EC 2.7.4.4), encoded by WP_047151673.1 or WP_047152647.1.
- GTP + Uridine => GDP + H+ + UMP in the cytosol. Uridine kinase (GTP:Uridine) (EC 2.7.1.48), encoded by WP_047151260.1.
- H2O + Nicotinamide adenine dinucleotide + Xanthine => H+ + Nicotinamide adenine dinucleotide - reduced + Urate in the cytosol. Xanthine dehydrogenase (EC 1.17.1.4), no gene assigned.
- 5-Phospho-alpha-D-ribose 1-diphosphate + Xanthine => Diphosphate + Xanthosine 5'-phosphate in the cytosol. Xanthine phosphoribosyltransferase (EC 2.4.2.8), encoded by WP_047150523.1 or WP_047154273.1.
- H2O + Xanthosine 5'-phosphate => Phosphate + Xanthosine in the cytosol. 5'-nucleotidase (XMP) (EC 3.1.3.5), encoded by WP_047150332.1.
- ATP + CMP <=> ADP + CDP in the cytosol. Cytidylate kinase (CMP) (EC 2.7.4.25), encoded by WP_047152647.1.
- ATP + CDP <=> ADP + CTP in the cytosol. Nucleoside-diphosphate kinase (ATP:CDP) (EC 2.7.4.6), encoded by WP_047152624.1.
- CTP + H2O => CDP + H+ + Phosphate in the cytosol. Nucleoside-triphosphatase (CTP) (EC 3.6.1.5), encoded by WP_047151597.1.
- CDP + Reduced thioredoxin => DCDP + H2O + Oxidized thioredoxin in the cytosol. Ribonucleoside-diphosphate reductase (CDP) (EC 1.17.4.1), encoded by WP_047154763.1 or WP_082130216.1.
- ATP + DCMP <=> ADP + DCDP in the cytosol. Cytidylate kinase (dCMP) (EC 2.7.4.25), encoded by WP_047152647.1.
- ATP + DCDP <=> ADP + DCTP in the cytosol. Nucleoside-diphosphate kinase (ATP:dCDP) (EC 2.7.4.6), encoded by WP_047152624.1.
- DCTP + H2O => DCMP + H+ + Diphosphate in the cytosol. Nucleoside triphosphate pyrophosphorylase (dctp) (EC 3.6.1.65), encoded by WP_047154284.1.
- DCMP + H2O => Deoxycytidine + Phosphate in the cytosol. 5'-nucleotidase (dCMP) (EC 3.1.3.89), encoded by WP_047150332.1.
- Deoxycytidine + H+ + H2O => Deoxyuridine + Ammonium in the cytosol. Deoxycytidine deaminase (EC 3.5.4.5), encoded by WP_082130169.1.
- ATP + Deoxyuridine => ADP + DUMP + H+ in the cytosol. Deoxyuridine kinase (ATP:Deoxyuridine) (EC 2.7.1.21), encoded by WP_047150769.1.
- DUMP + H2O => Deoxyuridine + Phosphate in the cytosol. 5'-nucleotidase (dUMP) (EC 3.1.3.89), encoded by WP_047150332.1.
- DUMP + 5,10-Methylenetetrahydrofolate => 7,8-Dihydrofolate + DTMP in the cytosol. Thymidylate synthase (EC 2.1.1.45), encoded by WP_047150480.1 or WP_047151838.1 or WP_047155317.1.
- ATP + DTMP <=> ADP + DTDP in the cytosol. DTMP kinase (EC 2.7.4.9), encoded by WP_047154259.1.
- ATP + DTDP <=> ADP + DTTP in the cytosol. Nucleoside-diphosphate kinase (ATP:dTDP) (EC 2.7.4.6), encoded by WP_047152624.1.
- DTTP + H2O => DTMP + H+ + Diphosphate in the cytosol. Nucleoside triphosphate pyrophosphorylase (dttp) (EC 3.6.1.19), encoded by WP_047154284.1.
- DTMP + H2O => Phosphate + Thymidine in the cytosol. 5'-nucleotidase (dTMP) (EC 3.1.3.89), encoded by WP_047150332.1.
- ATP + Thymidine => ADP + DTMP + H+ in the cytosol. Thymidine kinase (ATP:thymidine) (EC 2.7.1.21), encoded by WP_047150769.1.
- ATP + DUMP <=> ADP + DUDP in the cytosol. Uridylate kinase (dUMP) (EC 2.7.4.9), encoded by WP_047151673.1 or WP_047152647.1 or WP_047154259.1.
- ATP + DUDP <=> ADP + DUTP in the cytosol. Nucleoside-diphosphate kinase (ATP:dUDP) (EC 2.7.4.6), encoded by WP_047152624.1.
- DUTP + H2O => DUMP + H+ + Diphosphate in the cytosol. DUTP diphosphatase (EC 3.6.1.23), encoded by WP_047154643.1.
- CTP + H2O => CMP + H+ + Diphosphate in the cytosol. Nucleoside triphosphate pyrophosphorylase (ctp) (EC 3.6.1.8), encoded by WP_047154284.1.
- CTP + Reduced thioredoxin => DCTP + H2O + Oxidized thioredoxin in the cytosol. Ribonucleoside triphosphate reductase  CTP (EC 1.17.4.2), encoded by WP_047151988.1.
- 2 GTP => 2 Diphosphate + Cyclic diguanosine monophosphate in the cytosol. Diguanylate cyclase, encoded by WP_047152011.1 or WP_047153052.1 or WP_047153824.1 or WP_047155511.1 or WP_052947530.1 or WP_052947748.1 or WP_082129946.1 or WP_082129956.1 or WP_082130111.1 or WP_082130120.1.
- GTP + H+ + H2O => Ammonium + XTP in the cytosol. GTP amine hydrolysis (spontaneous), spontaneous (no gene).
- H2O + XTP => H+ + Diphosphate + Xanthosine 5'-phosphate in the cytosol. Nucleoside triphosphate pyrophosphorylase (xtp) (EC 3.6.1.66), encoded by WP_047150586.1.
- H2O + 5-Phosphoguanylyl(3->5)guanosine => 2 GMP + H+ in the cytosol. Linear diguanylate phosphodiesterase, no gene assigned.
- ATP + GDP <=> ADP + GTP in the cytosol. Nucleoside-diphosphate kinase (ATP:GDP) (EC 2.7.4.6), encoded by WP_047152624.1.
- ATP + UDP <=> ADP + UTP in the cytosol. Nucleoside-diphosphate kinase (ATP:UDP) (EC 2.7.4.6), encoded by WP_047152624.1.
- H2O + UTP => H+ + Diphosphate + UMP in the cytosol. Nucleoside triphosphate pyrophosphorylase (utp) (EC 3.6.1.8), encoded by WP_047154284.1.
- Reduced thioredoxin + UTP => DUTP + H2O + Oxidized thioredoxin in the cytosol. Ribonucleoside triphosphate reductase  UTP (EC 1.17.4.2), encoded by WP_047151988.1.
- ATP + H+ + Nicotinate D-ribonucleotide <=> Deamino-NAD+ + Diphosphate in the cytosol. Nicotinate-nucleotide adenylyltransferase (EC 2.7.7.18), encoded by WP_047151367.1.
- H2O + Xanthosine 5'-phosphate => Phosphate + Xanthosine in the periplasm. 5'-nucleotidase (XMP) (EC 3.1.3.5), encoded by WP_047150932.1.
- H2O + IMP => Inosine + Phosphate in the periplasm. 5'-nucleotidase (IMP) (EC 3.1.3.5), encoded by WP_047150932.1.
- H2O + UMP => Phosphate + Uridine in the periplasm. 5'-nucleotidase (UMP) (EC 3.1.3.5), encoded by WP_047150932.1.
- DCMP + H2O => Deoxycytidine + Phosphate in the periplasm. 5'-nucleotidase (dCMP) (EC 3.1.3.89), encoded by WP_047150932.1.
- CMP + H2O => Cytidine + Phosphate in the cytosol. 5'-nucleotidase (CMP) (EC 3.1.3.91), encoded by WP_047150332.1.
- Cytidine + H+ + H2O => Ammonium + Uridine in the cytosol. Cytidine deaminase (EC 3.5.4.5), encoded by WP_082130169.1.
- ATP + Cytidine => ADP + CMP + H+ in the cytosol. ATP:cytidine 5'-phosphotransferase (EC 2.7.1.48), encoded by WP_047151260.1.
- Cytidine + GTP => CMP + GDP + H+ in the cytosol. Cytidine kinase (GTP) (EC 2.7.1.48), encoded by WP_047151260.1.
- CMP + H2O => Cytidine + Phosphate in the periplasm. 5'-nucleotidase (CMP) (EC 3.1.3.91), encoded by WP_047150932.1.
- DTMP + H2O => Phosphate + Thymidine in the periplasm. 5'-nucleotidase (dTMP) (EC 3.1.3.89), encoded by WP_047150932.1.
- DAMP + H2O => Deoxyadenosine + Phosphate in the periplasm. 5'-nucleotidase (dAMP) (EC 3.1.3.89), encoded by WP_047150932.1.
- AMP + H2O => Adenosine + Phosphate in the cytosol. 5'-nucleotidase (AMP) (EC 3.1.3.5), encoded by WP_047150332.1.
- AMP + H2O => Adenosine + Phosphate in the periplasm. 5'-nucleotidase (AMP) (EC 3.1.3.5), encoded by WP_047150932.1.
- DGMP + H2O => Deoxyguanosine + Phosphate in the periplasm. 5'-nucleotidase (dGMP) (EC 3.1.3.89), encoded by WP_047150932.1.
- GMP + H2O => Guanosine + Phosphate in the periplasm. 5'-nucleotidase (GMP) (EC 3.1.3.5), encoded by WP_047150932.1.
- GTP + H2O => GDP + H+ + Phosphate in the cytosol. Nucleoside-triphosphatase (GTP) (EC 3.6.5.6), encoded by WP_047151597.1.
- GTP + H2O => GMP + H+ + Diphosphate in the cytosol. Nucleoside triphosphate pyrophosphorylase (gtp) (EC 3.6.1.8), encoded by WP_047150507.1 or WP_047154284.1.
- ATP + H2O => AMP + H+ + Diphosphate in the cytosol. Nucleoside triphosphate pyrophosphorylase (atp) (EC 3.6.1.8), encoded by WP_047154284.1.
- ADP + Reduced thioredoxin => DADP + H2O + Oxidized thioredoxin in the cytosol. Ribonucleoside-diphosphate reductase (ADP) (EC 1.17.4.1), encoded by WP_047154763.1 or WP_082130216.1.
- ATP + DAMP <=> ADP + DADP in the cytosol. Deoxyadenylate kinase (EC 2.7.4.3), encoded by WP_047152597.1 or WP_047153238.1.
- ATP + DADP <=> ADP + DATP in the cytosol. Nucleoside-diphosphate kinase (ATP:dADP) (EC 2.7.4.6), encoded by WP_047152624.1.
- DATP + H+ + H2O => DITP + Ammonium in the cytosol. DATP amine hydrolysis (spontaneous), spontaneous (no gene).
- DITP + H2O => DIMP + H+ + Diphosphate in the cytosol. Nucleoside triphosphate pyrophosphorylase (ditp) (EC 3.6.1.66), encoded by WP_047150586.1 or WP_047154284.1.
- DIMP + H2O => Deoxyinosine + Phosphate in the cytosol. 5'-nucleotidase (dIMP), no gene assigned.
- DATP + H2O => DAMP + H+ + Diphosphate in the cytosol. Nucleoside triphosphate pyrophosphorylase (datp) (EC 3.6.1.19), encoded by WP_047154284.1.
- DAMP + H2O => Deoxyadenosine + Phosphate in the cytosol. 5'-nucleotidase (dAMP) (EC 3.1.3.89), encoded by WP_047150332.1.
- GDP + Reduced thioredoxin => DGDP + H2O + Oxidized thioredoxin in the cytosol. Ribonucleoside-diphosphate reductase (GDP) (EC 1.17.4.1), encoded by WP_047154763.1 or WP_082130216.1.
- ATP + DGMP <=> ADP + DGDP in the cytosol. Deoxyguanylate kinase (dGMP:ATP) (EC 2.7.4.8), encoded by WP_047151588.1 or WP_047152848.1.
- ATP + DGDP <=> ADP + DGTP in the cytosol. Nucleoside-diphosphate kinase (ATP:dGDP) (EC 2.7.4.6), encoded by WP_047152624.1.
- DGTP + H2O => DGMP + H+ + Diphosphate in the cytosol. Nucleoside triphosphate pyrophosphorylase (dgtp) (EC 3.6.1.19), encoded by WP_047150507.1 or WP_047154284.1.
- DGMP + H2O => Deoxyguanosine + Phosphate in the cytosol. 5'-nucleotidase (dGMP) (EC 3.1.3.89), encoded by WP_047150332.1.
- Reduced thioredoxin + UDP => DUDP + H2O + Oxidized thioredoxin in the cytosol. Ribonucleoside-diphosphate reductase (UDP) (EC 1.17.4.1), encoded by WP_047154763.1 or WP_082130216.1.
- ATP + Reduced thioredoxin => DATP + H2O + Oxidized thioredoxin in the cytosol. Ribonucleoside triphosphate reductase  ATP (EC 1.17.4.2), encoded by WP_047151988.1.
- GTP + Reduced thioredoxin => DGTP + H2O + Oxidized thioredoxin in the cytosol. Ribonucleoside triphosphate reductase  GTP (EC 1.17.4.2), encoded by WP_047151988.1.

Subsystem: Nucleotide Salvage Pathway